Propanoate metabolism - Methylomonas koyamae
KEGG pathway mko00640
Organism: Methylomonas koyamae (Prokaryotes > Bacteria > other Gammaproteobacteria > Methylomonas)
Derived from the reference map by orthology, which does not show that the pathway is active here.
Class: Metabolism > Carbohydrate metabolism

[Reactions]
* (Z)-But-2-ene-1,2,3-tricarboxylate <=> (2S,3R)-3-Hydroxybutane-1,2,3-tricarboxylate. (2S,3R)-3-Hydroxybutane-1,2,3-tricarboxylate <=> (Z)-But-2-ene-1,2,3-tricarboxylate + H2O (R04425, EC 4.2.1.99). Catalysed by aconitate hydratase 2 / 2-methylisocitrate dehydratase: MKLM6_2354.
* Propanoyl-CoA <=> Propionyladenylate. Propionyladenylate + CoA <=> AMP + Propanoyl-CoA (R00926, EC 6.2.1.1). Catalysed by acetyl-CoA synthetase: MKLM6_2189.
* Propionyladenylate <=> Propanoate. ATP + Propanoate <=> Diphosphate + Propionyladenylate (R01354, EC 6.2.1.1). Catalysed by acetyl-CoA synthetase: MKLM6_2189.
* Propanoyl phosphate <=> Propanoyl-CoA. Propanoyl-CoA + Orthophosphate <=> Propanoyl phosphate + CoA (R00921, EC 2.3.1.8). Catalysed by phosphate acetyltransferase: MKLM6_1134.
* Thiamin diphosphate + 2-Oxobutanoate => 2-(alpha-Hydroxypropyl)thiamine diphosphate. 2-Oxobutanoate + Thiamin diphosphate <=> 2-(alpha-Hydroxypropyl)thiamine diphosphate + CO2 (R10996, EC 1.2.4.4). Catalysed by 2-oxoisovalerate dehydrogenase E1 component: MKLM6_3832.
* 2-(alpha-Hydroxypropyl)thiamine diphosphate + Enzyme N6-(lipoyl)lysine <=> Enzyme N6-(S-propyldihydrolipoyl)lysine + Thiamin diphosphate (R10997, EC 1.2.4.4). Catalysed by 2-oxoisovalerate dehydrogenase E1 component: MKLM6_3832.
* Enzyme N6-(dihydrolipoyl)lysine => Enzyme N6-(lipoyl)lysine. Enzyme N6-(dihydrolipoyl)lysine + NAD+ <=> Enzyme N6-(lipoyl)lysine + NADH + H+ (R07618, EC 1.8.1.4). Catalysed by dihydrolipoyl dehydrogenase: MKLM6_0165.
* Propanoate <=> Propanoyl phosphate. ATP + Propanoate <=> ADP + Propanoyl phosphate (R01353, EC 2.7.2.1). Catalysed by acetate kinase: MKLM6_1132.
* Acetyl-CoA => Malonyl-CoA. ATP + Acetyl-CoA + HCO3- <=> ADP + Orthophosphate + Malonyl-CoA (R00742, EC 6.4.1.2). Catalysed by acetyl-CoA carboxylase, biotin carboxylase subunit: MKLM6_1376; acetyl-CoA carboxylase carboxyl transferase subunit alpha: MKLM6_0882; acetyl-CoA carboxylase carboxyl transferase subunit beta: MKLM6_2493; acetyl-CoA carboxylase biotin carboxyl carrier protein: MKLM6_1375.
* Succinate <=> Succinyl-CoA. ATP + Succinate + CoA <=> ADP + Orthophosphate + Succinyl-CoA (R00405, EC 6.2.1.5). Catalysed by succinyl-CoA synthetase alpha subunit: MKLM6_3657; succinyl-CoA synthetase beta subunit: MKLM6_3656.
